Organism: Beta vulgaris subsp. vulgaris
Source: SugarbeetCyc enzyme list, placed on PMN pathways by enzyme name (computationally predicted pathway/genome database)

Reactions in order:
1. S-adenosyl-L-methionine + (E)-caffeoyl-CoA => H+ + feruloyl-CoA + S-adenosyl-L-homocysteine (EC 2.1.1.104)
   enzyme: caffeoyl-CoA O-methyltransferase, encoded by BV9_216210_YETR, BV_004760_FUNR, BV_004790_DSST, BV5_109290_SNTQ
2. feruloyl-CoA + 2-oxoglutarate + dioxygen => 6'-hydroxyferuloyl-CoA + succinate + CO2 (EC 1.14.11)
   enzyme: 4-feruloyl 2-hydroxylase, encoded by BV2_042320_HMFN, BV3_063580_CWXC, BV4_071180_YPKY
3. 6'-hydroxyferuloyl-CoA => scopoletin + coenzyme A (spontaneous)

Genes (7): BV9_216210_YETR, BV_004760_FUNR, BV_004790_DSST, BV5_109290_SNTQ, BV2_042320_HMFN, BV3_063580_CWXC, BV4_071180_YPKY

This is the pathway scopoletin biosynthesis

Identifier: PWY-6792
Pathway class: Coumarins Biosynthesis
Linked pathways: (E)-caffeoyl-CoA -> phenylpropanoid biosynthesis
Evidence in the reference record: experimental
References: PMID 18547395

Summary (from the reference record of this pathway):
Scopoletin (7-hydroxy-6-methoxy coumarin) is a hydroxycoumarin. It is found in a number of plant species including Arabidopsis, cassava, sweet potato, sunflower, cotton and tobacco [PMID 19004461, 18547395]. Scopoletin is thought to be involved in plant defense responses. In tobacco, accumulation of scopoletin was shown to strongly correlate with tobacco mosaic virus-induced localized acquired resistance [PMID 12060240]. Scopoletin was indicated to have many pharmacological effects as well, such as antidepressant [PMID 20599906], anti-arthritic [PMID 21078410], anti-gastro-esophageal inflammatory [PMID 21163341], potential in ameliorate insulin resistance [PMID 20886413], and potential in treatment of hypertriglyceridemia [PMID 17786283]. In addition, it was also shown to have antitermite activity [PMID 20563628]. The biosynthesis pathway leading to scopoletin in plants is still largely unclear. Genetic and biochemical evidence in Arabidopsis supports that, in this plant, scopoletin is derived from feruloyl-CoA, not ferulate [PMID 18547395] as previously thought. A 2-oxoglutarate-dependent dioxygenase is responsible for the ortho-hydroxylation of feruloyl-CoA, an important branch point from lignin biosynthesis. Ortho-hydroxylation of the feruloyl-CoA aromatic ring is followed by trans-cis isomerization of the side chain, and subsequent lactonization to close the ring and yield scopoletin. The mechanism of the E-Z isomerization step in the biosynthesis of coumarins varies between genera or even species, for being either light-dependent photoisomerization or light-independent enzyme catalyzed isomerization [PMID 19004461]. It is not clear what mechanism is involved in the above depicted scopoletin biosynthesis pathway in Arabidopsis.
